Organism: Aspergillus carbonarius ITEM 5010. Proteins placed by automatic annotation (unreviewed entries).

Member: glutamate synthase (NADH) (EC 1.4.1.14). Genes: ASPCADRAFT_59252 (A0A1R3R7N1), ASPCADRAFT_207545 (A0A1R3RNX2)
  2 L-glutamate + NAD(+) = L-glutamine + 2-oxoglutarate + NADH + H(+) [RHEA:13753]

Pathway: nitrogen metabolism (energy metabolism) in Aspergillus carbonarius ITEM 5010.
